NAD biosynthesis in Candidatus Roseilinea

Genome GCA_025998955.1 (Chloroflexota); 7 of 9 orthologous groups present.

- NadB, Aspartate oxidase (COG0029; EC 1.4.3.16): KatS3mg053_3992 (BCX06054.1, 522 aa)
  L-aspartate + O2 = iminosuccinate + H2O2
- NadA, Quinolinate synthase (COG0379; EC 2.5.1.72): KatS3mg053_3991 (BCX06053.1, 357 aa)
  iminosuccinate + dihydroxyacetone phosphate = quinolinate + phosphate + 2 H2O + H(+)
- NadC, Nicotinate-nucleotide pyrophosphorylase (COG0157; EC 2.4.2.19): KatS3mg053_3990 (BCX06052.1, 291 aa)
  nicotinate beta-D-ribonucleotide + CO2 + diphosphate = quinolinate + 5-phospho-alpha-D-ribose 1-diphosphate + 2 H(+)
- PncB, Nicotinate phosphoribosyltransferase (COG1488; EC 6.3.4.21): KatS3mg053_1293 (BCX03355.1, 519 aa)
  5-phospho-alpha-D-ribose 1-diphosphate + nicotinate + ATP + H2O = nicotinate beta-D-ribonucleotide + ADP + phosphate + diphosphate
- NadD, Nicotinate mononucleotide adenylyltransferase (COG1057; EC 2.7.7.18): KatS3mg053_1231 (BCX03293.1, 198 aa)
  nicotinate beta-D-ribonucleotide + ATP + H(+) = deamido-NAD(+) + diphosphate
- NadE, NAD+ synthase (COG0171; EC 6.3.1.5): KatS3mg053_0780 (BCX02842.1, 687 aa)
  deamido-NAD(+) + NH4(+) + ATP = AMP + diphosphate + NAD(+) + H(+)
- PncC, Nicotinamide mononucleotide deamidase (COG1546; EC 3.5.1.42): KatS3mg053_0806 (BCX02868.1, 320 aa)
  beta-nicotinamide D-ribonucleotide + H2O = nicotinate beta-D-ribonucleotide + NH4(+)
Not found in this genome: NadR (COG1056), NadR3 (COG3172)
